LOC104084952 targets
Nicotiana tomentosiformis, PlantRegMap

Genes with the motif in their promoter (1752):
LOC104084440 LOC104084463 LOC104084465 LOC104084495 LOC104084513 LOC104084519 LOC104084521 LOC104084525 LOC104084543 LOC104084550 LOC104084551 LOC104084635 LOC104084643 LOC104084673 LOC104084690 LOC104084713 LOC104084734 LOC104084773 LOC104084775 LOC104084789 LOC104084833 LOC104084838 LOC104084845 LOC104084847 LOC104084852
LOC104084854 LOC104084879 LOC104084887 LOC104084898 LOC104084918 LOC104084924 LOC104084951 LOC104084975 LOC104085037 LOC104085043 LOC104085108 LOC104085116 LOC104085129 LOC104085210 LOC104085217 LOC104085219 LOC104085263 LOC104085303 LOC104085304 LOC104085320 LOC104085322 LOC104085326 LOC104085337 LOC104085360 LOC104085379
LOC104085380 LOC104085381 LOC104085388 LOC104085401 LOC104085408 LOC104085478 LOC104085484 LOC104085485 LOC104085538 LOC104085546 LOC104085590 LOC104085630 LOC104085703 LOC104085711 LOC104085731 LOC104085765 LOC104085766 LOC104085767 LOC104085794 LOC104085797 LOC104085835 LOC104085838 LOC104085864 LOC104085865 LOC104085880
LOC104085944 LOC104085947 LOC104085956 LOC104085965 LOC104086000 LOC104086071 LOC104086089 LOC104086120 LOC104086148 LOC104086165 LOC104086179 LOC104086200 LOC104086298 LOC104086324 LOC104086333 LOC104086347 LOC104086388 LOC104086416 LOC104086438 LOC104086447 LOC104086472 LOC104086473 LOC104086485 LOC104086487 LOC104086489
LOC104086515 LOC104086531 LOC104086561 LOC104086572 LOC104086574 LOC104086595 LOC104086632 LOC104086698 LOC104086706 LOC104086757 LOC104086762 LOC104086783 LOC104086791 LOC104086862 LOC104086873 LOC104086875 LOC104086885 LOC104086935 LOC104086937 LOC104086947 LOC104086963 LOC104086981 LOC104087006 LOC104087016 LOC104087056
LOC104087091 LOC104087108 LOC104087143 LOC104087158 LOC104087233 LOC104087236 LOC104087259 LOC104087302 LOC104087303 LOC104087358 LOC104087403 LOC104087416 LOC104087453 LOC104087467 LOC104087484 LOC104087492 LOC104087508 LOC104087538 LOC104087552 LOC104087589 LOC104087593 LOC104087611 LOC104087630 LOC104087671 LOC104087681
LOC104087686 LOC104087728 LOC104087742 LOC104087772 LOC104087784 LOC104087794 LOC104087800 LOC104087806 LOC104087820 LOC104087835 LOC104087837 LOC104087838 LOC104087868 LOC104087916 LOC104087926 LOC104087947 LOC104087973 LOC104087979 LOC104088033 LOC104088042 LOC104088049 LOC104088088 LOC104088149 LOC104088157 LOC104088205
LOC104088247 LOC104088295 LOC104088304 LOC104088307 LOC104088318 LOC104088332 LOC104088370 LOC104088451 LOC104088532 LOC104088561 LOC104088575 LOC104088585 LOC104088597 LOC104088625 LOC104088721 LOC104088722 LOC104088746 LOC104088799 LOC104088846 LOC104088848 LOC104088853 LOC104088900 LOC104088906 LOC104088927 LOC104088935
LOC104088982 LOC104088994 LOC104089011 LOC104089022 LOC104089027 LOC104089090 LOC104089123 LOC104089124 LOC104089140 LOC104089143 LOC104089149 LOC104089152 LOC104089232 LOC104089233 LOC104089252 LOC104089283 LOC104089320 LOC104089322 LOC104089328 LOC104089386 LOC104089387 LOC104089400 LOC104089413 LOC104089438 LOC104089440
LOC104089457 LOC104089463 LOC104089468 LOC104089507 LOC104089531 LOC104089544 LOC104089549 LOC104089565 LOC104089634 LOC104089635 LOC104089649 LOC104089704 LOC104089711 LOC104089732 LOC104089733 LOC104089760 LOC104089770 LOC104089798 LOC104089824 LOC104089826 LOC104089863 LOC104089874 LOC104089882 LOC104089930 LOC104089934
LOC104089941 LOC104089971 LOC104090001 LOC104090006 LOC104090007 LOC104090044 LOC104090065 LOC104090066 LOC104090073 LOC104090159 LOC104090160 LOC104090174 LOC104090219 LOC104090263 LOC104090268 LOC104090283 LOC104090304 LOC104090325 LOC104090341 LOC104090364 LOC104090388 LOC104090411 LOC104090425 LOC104090426 LOC104090435
LOC104090452 LOC104090473 LOC104090489 LOC104090511 LOC104090514 LOC104090517 LOC104090529 LOC104090538 LOC104090578 LOC104090616 LOC104090662 LOC104090678 LOC104090701 LOC104090834 LOC104090856 LOC104090880 LOC104090916 LOC104090978 LOC104090987 LOC104091002 LOC104091057 LOC104091062 LOC104091063 LOC104091073 LOC104091104
LOC104091164 LOC104091170 LOC104091195 LOC104091203 LOC104091227 LOC104091228 LOC104091231 LOC104091236 LOC104091296 LOC104091317 LOC104091387 LOC104091418 LOC104091419 LOC104091425 LOC104091435 LOC104091436 LOC104091482 LOC104091520 LOC104091522 LOC104091523 LOC104091570 LOC104091576 LOC104091599 LOC104091651 LOC104091658
LOC104091686 LOC104091696 LOC104091700 LOC104091702 LOC104091710 LOC104091711 LOC104091717 LOC104091721 LOC104091723 LOC104091729 LOC104091732 LOC104091745 LOC104091756 LOC104091767 LOC104091774 LOC104091812 LOC104091824 LOC104091839 LOC104091847 LOC104091849 LOC104091887 LOC104091905 LOC104091970 LOC104091991 LOC104092027
LOC104092043 LOC104092045 LOC104092050 LOC104092088 LOC104092114 LOC104092138 LOC104092180 LOC104092211 LOC104092212 LOC104092222 LOC104092227 LOC104092298 LOC104092332 LOC104092354 LOC104092358 LOC104092384 LOC104092458 LOC104092513 LOC104092538 LOC104092551 LOC104092553 LOC104092565 LOC104092574 LOC104092675 LOC104092690
LOC104092731 LOC104092743 LOC104092752 LOC104092753 LOC104092782 LOC104092824 LOC104092841 LOC104092886 LOC104092890 LOC104092895 LOC104092924 LOC104092926 LOC104092953 LOC104092958 LOC104092960 LOC104092985 LOC104093022 LOC104093031 LOC104093043 LOC104093051 LOC104093057 LOC104093069 LOC104093107 LOC104093108 LOC104093121
LOC104093182 LOC104093200 LOC104093207 LOC104093229 LOC104093293 LOC104093327 LOC104093328 LOC104093346 LOC104093350 LOC104093364 LOC104093400 LOC104093408 LOC104093418 LOC104093428 LOC104093439 LOC104093443 LOC104093488 LOC104093491 LOC104093517 LOC104093525 LOC104093549 LOC104093560 LOC104093593 LOC104093611 LOC104093632
LOC104093637 LOC104093644 LOC104093682 LOC104093698 LOC104093708 LOC104093736 LOC104093759 LOC104093780 LOC104093791 LOC104093820 LOC104093857 LOC104093878 LOC104093882 LOC104093922 LOC104093933 LOC104093949 LOC104093965 LOC104093986 LOC104094006 LOC104094038 LOC104094047 LOC104094083 LOC104094113 LOC104094115 LOC104094124
LOC104094149 LOC104094153 LOC104094159 LOC104094172 LOC104094175 LOC104094181 LOC104094232 LOC104094260 LOC104094307 LOC104094318 LOC104094323 LOC104094327 LOC104094361 LOC104094364 LOC104094368 LOC104094379 LOC104094396 LOC104094443 LOC104094508 LOC104094560 LOC104094561 LOC104094572 LOC104094594 LOC104094606 LOC104094676
LOC104094688 LOC104094711 LOC104094713 LOC104094719 LOC104094772 LOC104094801 LOC104094829 LOC104094851 LOC104094857 LOC104094898 LOC104094953 LOC104094966 LOC104094991 LOC104095001 LOC104095024 LOC104095045 LOC104095069 LOC104095088 LOC104095104 LOC104095160 LOC104095207 LOC104095232 LOC104095237 LOC104095243 LOC104095269
LOC104095284 LOC104095304 LOC104095424 LOC104095476 LOC104095540 LOC104095545 LOC104095546 LOC104095585 LOC104095599 LOC104095600 LOC104095614 LOC104095630 LOC104095684 LOC104095702 LOC104095708 LOC104095713 LOC104095741 LOC104095743 LOC104095748 LOC104095791 LOC104095801 LOC104095818 LOC104095847 LOC104095851 LOC104095854
LOC104095855 LOC104095889 LOC104095896 LOC104095901 LOC104095909 LOC104095930 LOC104095941 LOC104095968 LOC104095984 LOC104095991 LOC104096007 LOC104096009 LOC104096073 LOC104096086 LOC104096116 LOC104096117 LOC104096118 LOC104096140 LOC104096143 LOC104096167 LOC104096215 LOC104096232 LOC104096264 LOC104096280 LOC104096338
LOC104096386 LOC104096405 LOC104096441 LOC104096461 LOC104096485 LOC104096514 LOC104096541 LOC104096555 LOC104096611 LOC104096626 LOC104096647 LOC104096665 LOC104096685 LOC104096711 LOC104096722 LOC104096733 LOC104096760 LOC104096764 LOC104096792 LOC104096793 LOC104096806 LOC104096809 LOC104096842 LOC104096864 LOC104096873
LOC104096889 LOC104096931 LOC104096938 LOC104096948 LOC104096966 LOC104096981 LOC104097044 LOC104097048 LOC104097069 LOC104097079 LOC104097113 LOC104097122 LOC104097126 LOC104097149 LOC104097156 LOC104097224 LOC104097246 LOC104097247 LOC104097254 LOC104097255 LOC104097265 LOC104097300 LOC104097325 LOC104097332 LOC104097355
LOC104097377 LOC104097381 LOC104097389 LOC104097392 LOC104097412 LOC104097504 LOC104097512 LOC104097514 LOC104097530 LOC104097535 LOC104097551 LOC104097558 LOC104097592 LOC104097616 LOC104097619 LOC104097620 LOC104097621 LOC104097640 LOC104097676 LOC104097712 LOC104097732 LOC104097752 LOC104097765 LOC104097771 LOC104097787
LOC104097797 LOC104097856 LOC104097865 LOC104097921 LOC104097935 LOC104097945 LOC104097949 LOC104097962 LOC104098017 LOC104098059 LOC104098102 LOC104098150 LOC104098154 LOC104098215 LOC104098249 LOC104098273 LOC104098293 LOC104098314 LOC104098330 LOC104098334 LOC104098354 LOC104098413 LOC104098415 LOC104098426 LOC104098432
LOC104098447 LOC104098492 LOC104098495 LOC104098509 LOC104098510 LOC104098516 LOC104098520 LOC104098531 LOC104098559 LOC104098636 LOC104098674 LOC104098687 LOC104098704 LOC104098776 LOC104098790 LOC104098791 LOC104098852 LOC104098983 LOC104099007 LOC104099025 LOC104099054 LOC104099058 LOC104099101 LOC104099149 LOC104099160
LOC104099163 LOC104099323 LOC104099377 LOC104099380 LOC104099430 LOC104099470 LOC104099471 LOC104099472 LOC104099552 LOC104099579 LOC104099603 LOC104099671 LOC104099711 LOC104099732 LOC104099738 LOC104099767 LOC104099796 LOC104099798 LOC104099839 LOC104099844 LOC104099863 LOC104099868 LOC104099874 LOC104099887 LOC104099895
LOC104099943 LOC104099985 LOC104100005 LOC104100050 LOC104100115 LOC104100121 LOC104100132 LOC104100140 LOC104100163 LOC104100171 LOC104100179 LOC104100180 LOC104100184 LOC104100196 LOC104100225 LOC104100269 LOC104100279 LOC104100283 LOC104100330 LOC104100331 LOC104100336 LOC104100359 LOC104100373 LOC104100382 LOC104100408
LOC104100423 LOC104100436 LOC104100438 LOC104100457 LOC104100500 LOC104100523 LOC104100547 LOC104100549 LOC104100654 LOC104100721 LOC104100730 LOC104100757 LOC104100767 LOC104100805 LOC104100813 LOC104100838 LOC104100840 LOC104100842 LOC104100855 LOC104100861 LOC104100863 LOC104100875 LOC104100898 LOC104100904 LOC104100923
LOC104100942 LOC104100957 LOC104100976 LOC104100982 LOC104100988 LOC104100993 LOC104100998 LOC104101017 LOC104101026 LOC104101039 LOC104101061 LOC104101083 LOC104101084 LOC104101089 LOC104101090 LOC104101110 LOC104101128 LOC104101145 LOC104101166 LOC104101168 LOC104101181 LOC104101218 LOC104101332 LOC104101351 LOC104101385
LOC104101386 LOC104101424 LOC104101425 LOC104101429 LOC104101462 LOC104101464 LOC104101468 LOC104101509 LOC104101521 LOC104101594 LOC104101622 LOC104101623 LOC104101627 LOC104101631 LOC104101641 LOC104101666 LOC104101713 LOC104101762 LOC104101765 LOC104101796 LOC104101800 LOC104101802 LOC104101803 LOC104101806 LOC104101821
LOC104101825 LOC104101850 LOC104101858 LOC104101872 LOC104101881 LOC104101919 LOC104101949 LOC104101974 LOC104101986 LOC104101997 LOC104102000 LOC104102033 LOC104102046 LOC104102153 LOC104102175 LOC104102176 LOC104102187 LOC104102188 LOC104102192 LOC104102194 LOC104102233 LOC104102246 LOC104102257 LOC104102273 LOC104102277
LOC104102353 LOC104102371 LOC104102372 LOC104102416 LOC104102425 LOC104102427 LOC104102447 LOC104102460 LOC104102496 LOC104102497 LOC104102534 LOC104102544 LOC104102571 LOC104102626 LOC104102628 LOC104102708 LOC104102714 LOC104102736 LOC104102761 LOC104102796 LOC104102798 LOC104102845 LOC104102867 LOC104102915 LOC104102949
LOC104103017 LOC104103026 LOC104103041 LOC104103052 LOC104103056 LOC104103070 LOC104103088 LOC104103147 LOC104103212 LOC104103222 LOC104103289 LOC104103298 LOC104103322 LOC104103333 LOC104103339 LOC104103409 LOC104103432 LOC104103473 LOC104103539 LOC104103555 LOC104103572 LOC104103657 LOC104103697 LOC104103724 LOC104103774
LOC104103791 LOC104103793 LOC104103804 LOC104103822 LOC104103838 LOC104103844 LOC104103846 LOC104103864 LOC104103876 LOC104103898 LOC104103919 LOC104103920 LOC104103949 LOC104103957 LOC104103998 LOC104104018 LOC104104038 LOC104104091 LOC104104100 LOC104104160 LOC104104162 LOC104104165 LOC104104179 LOC104104212 LOC104104213
LOC104104223 LOC104104241 LOC104104290 LOC104104292 LOC104104330 LOC104104396 LOC104104399 LOC104104471 LOC104104483 LOC104104484 LOC104104494 LOC104104501 LOC104104514 LOC104104554 LOC104104556 LOC104104593 LOC104104630 LOC104104663 LOC104104670 LOC104104757 LOC104104805 LOC104104819 LOC104104836 LOC104104849 LOC104104877
LOC104104895 LOC104104917 LOC104104920 LOC104104947 LOC104105005 LOC104105027 LOC104105028 LOC104105082 LOC104105135 LOC104105155 LOC104105210 LOC104105255 LOC104105262 LOC104105263 LOC104105267 LOC104105330 LOC104105333 LOC104105352 LOC104105360 LOC104105373 LOC104105374 LOC104105397 LOC104105408 LOC104105414 LOC104105425
LOC104105471 LOC104105472 LOC104105473 LOC104105483 LOC104105488 LOC104105565 LOC104105585 LOC104105600 LOC104105630 LOC104105679 LOC104105684 LOC104105709 LOC104105717 LOC104105744 LOC104105785 LOC104105827 LOC104105837 LOC104105853 LOC104105865 LOC104105867 LOC104105872 LOC104105873 LOC104105880 LOC104105958 LOC104105977
LOC104106005 LOC104106009 LOC104106017 LOC104106104 LOC104106108 LOC104106119 LOC104106120 LOC104106142 LOC104106146 LOC104106161 LOC104106164 LOC104106172 LOC104106186 LOC104106201 LOC104106267 LOC104106282 LOC104106338 LOC104106369 LOC104106389 LOC104106394 LOC104106449 LOC104106477 LOC104106495 LOC104106521 LOC104106554
LOC104106580 LOC104106604 LOC104106630 LOC104106643 LOC104106652 LOC104106677 LOC104106681 LOC104106702 LOC104106720 LOC104106723 LOC104106783 LOC104106788 LOC104106834 LOC104106847 LOC104106890 LOC104106930 LOC104106963 LOC104106983 LOC104106986 LOC104106991 LOC104106992 LOC104106998 LOC104107004 LOC104107006 LOC104107061
LOC104107081 LOC104107122 LOC104107127 LOC104107150 LOC104107162 LOC104107175 LOC104107204 LOC104107205 LOC104107228 LOC104107231 LOC104107270 LOC104107284 LOC104107295 LOC104107308 LOC104107312 LOC104107334 LOC104107382 LOC104107436 LOC104107452 LOC104107457 LOC104107469 LOC104107472 LOC104107480 LOC104107507 LOC104107535
LOC104107582 LOC104107584 LOC104107697 LOC104107708 LOC104107724 LOC104107735 LOC104107740 LOC104107772 LOC104107775 LOC104107802 LOC104107803 LOC104107817 LOC104107928 LOC104107957 LOC104107968 LOC104107990 LOC104108032 LOC104108040 LOC104108050 LOC104108094 LOC104108101 LOC104108130 LOC104108140 LOC104108141 LOC104108151
LOC104108153 LOC104108186 LOC104108225 LOC104108254 LOC104108278 LOC104108296 LOC104108324 LOC104108332 LOC104108336 LOC104108340 LOC104108377 LOC104108383 LOC104108389 LOC104108477 LOC104108485 LOC104108491 LOC104108514 LOC104108550 LOC104108575 LOC104108576 LOC104108620 LOC104108636 LOC104108647 LOC104108662 LOC104108705
LOC104108710 LOC104108711 LOC104108725 LOC104108726 LOC104108734 LOC104108739 LOC104108743 LOC104108760 LOC104108770 LOC104108818 LOC104108821 LOC104108846 LOC104108877 LOC104108890 LOC104108975 LOC104109027 LOC104109036 LOC104109052 LOC104109058 LOC104109065 LOC104109066 LOC104109092 LOC104109112 LOC104109128 LOC104109141
LOC104109147 LOC104109148 LOC104109167 LOC104109169 LOC104109175 LOC104109208 LOC104109220 LOC104109247 LOC104109271 LOC104109272 LOC104109288 LOC104109305 LOC104109313 LOC104109318 LOC104109372 LOC104109376 LOC104109427 LOC104109455 LOC104109487 LOC104109515 LOC104109559 LOC104109565 LOC104109580 LOC104109585 LOC104109596
LOC104109604 LOC104109616 LOC104109629 LOC104109641 LOC104109703 LOC104109706 LOC104109720 LOC104109733 LOC104109774 LOC104109819 LOC104109888 LOC104109921 LOC104109922 LOC104109928 LOC104109961 LOC104109975 LOC104109981 LOC104109997 LOC104110024 LOC104110053 LOC104110057 LOC104110065 LOC104110072 LOC104110078 LOC104110174
LOC104110176 LOC104110181 LOC104110207 LOC104110223 LOC104110225 LOC104110234 LOC104110239 LOC104110247 LOC104110315 LOC104110319 LOC104110322 LOC104110338 LOC104110350 LOC104110377 LOC104110388 LOC104110460 LOC104110496 LOC104110537 LOC104110551 LOC104110617 LOC104110628 LOC104110631 LOC104110635 LOC104110657 LOC104110661
LOC104110674 LOC104110683 LOC104110693 LOC104110704 LOC104110724 LOC104110746 LOC104110757 LOC104110784 LOC104110789 LOC104110803 LOC104110864 LOC104110892 LOC104110908 LOC104110924 LOC104110940 LOC104110953 LOC104110957 LOC104110959 LOC104110960 LOC104110976 LOC104110981 LOC104110983 LOC104111023 LOC104111074 LOC104111079
LOC104111152 LOC104111192 LOC104111196 LOC104111198 LOC104111206 LOC104111248 LOC104111254 LOC104111270 LOC104111271 LOC104111273 LOC104111298 LOC104111310 LOC104111332 LOC104111347 LOC104111349 LOC104111363 LOC104111372 LOC104111377 LOC104111386 LOC104111400 LOC104111401 LOC104111414 LOC104111415 LOC104111436 LOC104111495
LOC104111525 LOC104111569 LOC104111585 LOC104111586 LOC104111627 LOC104111641 LOC104111644 LOC104111661 LOC104111673 LOC104111737 LOC104111769 LOC104111782 LOC104111813 LOC104111845 LOC104111848 LOC104111908 LOC104111933 LOC104111934 LOC104111936 LOC104111946 LOC104111957 LOC104111967 LOC104111981 LOC104112029 LOC104112040
LOC104112075 LOC104112079 LOC104112084 LOC104112090 LOC104112108 LOC104112137 LOC104112148 LOC104112181 LOC104112186 LOC104112289 LOC104112328 LOC104112333 LOC104112369 LOC104112386 LOC104112448 LOC104112463 LOC104112500 LOC104112541 LOC104112576 LOC104112587 LOC104112590 LOC104112633 LOC104112706 LOC104112722 LOC104112739
LOC104112742 LOC104112759 LOC104112769 LOC104112827 LOC104112832 LOC104112893 LOC104112917 LOC104112918 LOC104112930 LOC104112935 LOC104112943 LOC104112944 LOC104112948 LOC104112985 LOC104113029 LOC104113047 LOC104113063 LOC104113086 LOC104113094 LOC104113100 LOC104113107 LOC104113135 LOC104113142 LOC104113164 LOC104113174
LOC104113188 LOC104113203 LOC104113216 LOC104113244 LOC104113291 LOC104113325 LOC104113326 LOC104113363 LOC104113388 LOC104113474 LOC104113483 LOC104113503 LOC104113507 LOC104113508 LOC104113534 LOC104113535 LOC104113543 LOC104113555 LOC104113608 LOC104113641 LOC104113666 LOC104113673 LOC104113684 LOC104113757 LOC104113767
LOC104113798 LOC104113815 LOC104113850 LOC104113873 LOC104113904 LOC104113914 LOC104113942 LOC104113998 LOC104114013 LOC104114039 LOC104114043 LOC104114045 LOC104114099 LOC104114143 LOC104114149 LOC104114202 LOC104114218 LOC104114238 LOC104114252 LOC104114261 LOC104114264 LOC104114302 LOC104114303 LOC104114316 LOC104114334
LOC104114381 LOC104114387 LOC104114421 LOC104114470 LOC104114516 LOC104114551 LOC104114598 LOC104114606 LOC104114608 LOC104114623 LOC104114649 LOC104114656 LOC104114692 LOC104114693 LOC104114743 LOC104114763 LOC104114822 LOC104114860 LOC104114861 LOC104114905 LOC104114908 LOC104114920 LOC104114939 LOC104114946 LOC104114960
LOC104114972 LOC104114979 LOC104115031 LOC104115051 LOC104115056 LOC104115079 LOC104115090 LOC104115113 LOC104115114 LOC104115159 LOC104115164 LOC104115184 LOC104115252 LOC104115261 LOC104115262 LOC104115267 LOC104115300 LOC104115303 LOC104115309 LOC104115333 LOC104115352 LOC104115383 LOC104115442 LOC104115443 LOC104115451
LOC104115466 LOC104115486 LOC104115496 LOC104115506 LOC104115545 LOC104115555 LOC104115596 LOC104115602 LOC104115622 LOC104115635 LOC104115642 LOC104115658 LOC104115700 LOC104115722 LOC104115752 LOC104115758 LOC104115764 LOC104115828 LOC104115829 LOC104115859 LOC104115868 LOC104115884 LOC104115903 LOC104115906 LOC104115964
LOC104115971 LOC104115981 LOC104115985 LOC104115988 LOC104115997 LOC104116014 LOC104116019 LOC104116044 LOC104116077 LOC104116089 LOC104116139 LOC104116142 LOC104116151 LOC104116171 LOC104116234 LOC104116238 LOC104116244 LOC104116273 LOC104116279 LOC104116288 LOC104116346 LOC104116363 LOC104116410 LOC104116411 LOC104116419
LOC104116427 LOC104116441 LOC104116449 LOC104116490 LOC104116531 LOC104116549 LOC104116565 LOC104116575 LOC104116585 LOC104116586 LOC104116591 LOC104116618 LOC104116628 LOC104116631 LOC104116640 LOC104116648 LOC104116702 LOC104116727 LOC104116742 LOC104116758 LOC104116781 LOC104116795 LOC104116808 LOC104116815 LOC104116823
LOC104116832 LOC104116871 LOC104116881 LOC104116911 LOC104116919 LOC104116922 LOC104116925 LOC104116947 LOC104116951 LOC104116968 LOC104116988 LOC104117007 LOC104117016 LOC104117020 LOC104117037 LOC104117055 LOC104117059 LOC104117071 LOC104117134 LOC104117140 LOC104117164 LOC104117196 LOC104117201 LOC104117234 LOC104117247
LOC104117272 LOC104117276 LOC104117288 LOC104117303 LOC104117316 LOC104117341 LOC104117360 LOC104117378 LOC104117423 LOC104117425 LOC104117448 LOC104117450 LOC104117467 LOC104117498 LOC104117509 LOC104117521 LOC104117523 LOC104117525 LOC104117548 LOC104117549 LOC104117627 LOC104117633 LOC104117641 LOC104117679 LOC104117697
LOC104117703 LOC104117722 LOC104117749 LOC104117755 LOC104117841 LOC104117891 LOC104117892 LOC104117903 LOC104117943 LOC104117967 LOC104117968 LOC104118006 LOC104118059 LOC104118088 LOC104118095 LOC104118119 LOC104118132 LOC104118139 LOC104118170 LOC104118236 LOC104118240 LOC104118266 LOC104118278 LOC104118308 LOC104118331
LOC104118334 LOC104118336 LOC104118380 LOC104118384 LOC104118438 LOC104118448 LOC104118479 LOC104118513 LOC104118556 LOC104118587 LOC104118600 LOC104118629 LOC104118641 LOC104118645 LOC104118654 LOC104118701 LOC104118753 LOC104118768 LOC104118798 LOC104118802 LOC104118823 LOC104118852 LOC104118869 LOC104118884 LOC104118904
LOC104118914 LOC104118931 LOC104118959 LOC104118965 LOC104118982 LOC104119000 LOC104119022 LOC104119043 LOC104119060 LOC104119080 LOC104119098 LOC104119110 LOC104119116 LOC104119147 LOC104119181 LOC104119184 LOC104119214 LOC104119226 LOC104119240 LOC104119271 LOC104119289 LOC104119303 LOC104119331 LOC104119353 LOC104119401
LOC104119403 LOC104119409 LOC104119419 LOC104119422 LOC104119449 LOC104119451 LOC104119483 LOC104119495 LOC104119504 LOC104119518 LOC104119583 LOC104119589 LOC104119624 LOC104119704 LOC104119739 LOC104119740 LOC104119750 LOC104119801 LOC104119819 LOC104119868 LOC104119875 LOC104119936 LOC104119959 LOC104120007 LOC104120014
LOC104120053 LOC104120067 LOC104120070 LOC104120076 LOC104120082 LOC104120128 LOC104120156 LOC104120189 LOC104120202 LOC104120210 LOC104120251 LOC104120255 LOC104120287 LOC104120288 LOC104120290 LOC104120297 LOC104120304 LOC104120311 LOC104120319 LOC104120346 LOC104120358 LOC104120365 LOC104120411 LOC104120425 LOC104120447
LOC104120448 LOC104120479 LOC104120480 LOC104120531 LOC104120533 LOC104120549 LOC104120578 LOC104120642 LOC104120643 LOC104120737 LOC104120787 LOC104120791 LOC104120795 LOC104120796 LOC104120798 LOC104120843 LOC104120848 LOC104120860 LOC104120908 LOC104120919 LOC104120930 LOC104120958 LOC104120968 LOC104120980 LOC104121037
LOC104121059 LOC104121135 LOC104121143 LOC104121173 LOC104121187 LOC104121200 LOC104121239 LOC104121249 LOC104121276 LOC104121301 LOC104121311 LOC104121314 LOC104121323 LOC104121325 LOC104121330 LOC104121342 LOC104121358 LOC104121423 LOC104121440 LOC104121473 LOC104121511 LOC104121514 LOC104121585 LOC104121592 LOC104121622
LOC104121634 LOC104121635 LOC104121662 LOC104121679 LOC104121706 NitoCp081 NitoCp109 TRNAA-UGC TRNAE-CUC TRNAE-UUC TRNAG-CCC TRNAG-GCC TRNAK-UUU TRNAL-CAA TRNAM-CAU TRNAP-AGG TRNAQ-CUG TRNAQ-UUG TRNAR-CCU TRNAR-UCG TRNAS-AGA TRNAS-GCU TRNAV-AAC TRNAW-CCA trnfM
trnS ycf3
